MapMan bin: Cell wall organisation > hemicellulose > heteromannan > biosynthesis > galactoglucomannan galactosyltransferase (MUCI10)
Species: Solanum lycopersicum
Database: MapMan bin assignment (MapMan store resource 539)
Identifier: 21.2.3.1.3
Parent bin: Cell wall organisation > hemicellulose > heteromannan > biosynthesis

Genes assigned to this bin (2):
- LOC101266283 (glycosyltransferase 6-like)
- Solyc03g043920
